RNA biosynthesis > RNA polymerase III-dependent transcription > TFIIIb transcription factor complex
Cenchrus purpureus, MapMan bin assignment (PLAZA 5.0)

Identifier: 15.4.3
Parent bin: RNA biosynthesis > RNA polymerase III-dependent transcription
Child terms with annotated genes: RNA biosynthesis > RNA polymerase III-dependent transcription > TFIIIb transcription factor complex > component BRF1 (4); RNA biosynthesis > RNA polymerase III-dependent transcription > TFIIIb transcription factor complex > component BDP1 (4)

RNA biosynthesis > RNA polymerase III-dependent transcription > TFIIIb transcription factor complex > component BRF1 (4):
GWHGAORA003616 GWHGAORA018575 GWHGAORA038576 GWHGAORA052039

RNA biosynthesis > RNA polymerase III-dependent transcription > TFIIIb transcription factor complex > component BDP1 (4):
- GWHGAORA003294
- GWHGAORA016956
- GWHGAORA038256
- GWHGAORA053227
